Pathway: Caffeine metabolism - Poecilia mexicana (shortfin molly)
KEGG pathway pmei00232
Organism: Poecilia mexicana (shortfin molly) (Eukaryotes > Animals > Fishes > other Teleostei)
Projected from a reference pathway through KEGG orthologs, so not all of it need apply to this organism.
Class: Metabolism > Biosynthesis of other secondary metabolites

[Reactions]
  1-Methylxanthine => 1-Methyluric acid. 1-Methylxanthine + H2O + Oxygen <=> 1-Methyluric acid + Hydrogen peroxide (R07942, EC 1.17.3.2). Catalysed by xanthine dehydrogenase/oxidase: xdh (106910105).
  1,3,7-Trimethyluric acid => 3,6,8-Trimethylallantoin. 1,3,7-Trimethyluric acid + Oxygen + 2 H2O <=> 3,6,8-Trimethylallantoin + CO2 + Hydrogen peroxide (R07981, EC 1.7.3.3). Catalysed by urate oxidase: uox (106923626), 106930008.
  1,7-Dimethylxanthine <=> 5-Acetylamino-6-formylamino-3-methyluracil (R07940, EC 2.3.1.5). Catalysed by arylamine N-acetyltransferase: nat1 (106927342).
  1,7-Dimethylxanthine => 1,7-Dimethyluric acid. 1,7-Dimethylxanthine + Oxygen + H2O <=> 1,7-Dimethyluric acid + Hydrogen peroxide (R07977, EC 1.17.3.2). Catalysed by xanthine dehydrogenase/oxidase: xdh.
  Theobromine => 3,7-Dimethyluric acid. Theobromine + H2O + Oxygen <=> 3,7-Dimethyluric acid + Hydrogen peroxide (R07978, EC 1.17.3.2). Catalysed by xanthine dehydrogenase/oxidase: xdh.
  7-Methylxanthine => 7-Methyluric acid. 7-Methylxanthine + Oxygen + H2O <=> 7-Methyluric acid + Hydrogen peroxide (R07979, EC 1.17.3.2). Catalysed by xanthine dehydrogenase/oxidase: xdh.
